Organism: Indolivaga capnocytophagoides. Proteins placed by automatic annotation (unreviewed entries).

Member: dTDP-4-dehydrorhamnose 3,5-epimerase (EC 5.1.3.13). Genes: rfbC (E2605_17030, A0A4Y8KUW2)
  dTDP-4-dehydro-6-deoxy-alpha-D-glucose = dTDP-4-dehydro-beta-L-rhamnose [RHEA:16969]
Member: dTDP-4-dehydrorhamnose reductase (EC 1.1.1.133). Genes: rfbD (E2605_17025, A0A4Y8KYA1), rfbD (E2605_13565, A0A4Y8L0B1)
  dTDP-beta-L-rhamnose + NADP(+) = dTDP-4-dehydro-beta-L-rhamnose + NADPH + H(+) [RHEA:21796]

Pathway: dTDP-L-rhamnose biosynthesis (carbohydrate biosynthesis) in Indolivaga capnocytophagoides.
